A KEGG organism pathway
Organism: Bacteroides helcogenes (Prokaryotes > Bacteria > Bacteroidota > Bacteroides)
Derived from the reference map by orthology, which does not show that the pathway is active here.

[Reaction sequence 1]
1) Tetrahydrofolate <=> 5,10-Methylenetetrahydrofolate. 5,10-Methylenetetrahydrofolate + Glycine + H2O <=> Tetrahydrofolate + L-Serine (R00945, EC 2.1.2.1). Catalysed by glycine hydroxymethyltransferase: Bache_2475.
2) 5,10-Methylenetetrahydrofolate <=> 5,10-Methenyltetrahydrofolate. 5,10-Methylenetetrahydrofolate + NADP+ <=> 5,10-Methenyltetrahydrofolate + NADPH (R01220, EC 1.5.1.5). Catalysed by methylenetetrahydrofolate dehydrogenase (NADP+) / methenyltetrahydrofolate cyclohydrolase: 5 (Bache_1822).
3) 5,10-Methenyltetrahydrofolate <=> 10-Formyltetrahydrofolate. 5,10-Methenyltetrahydrofolate + H2O <=> 10-Formyltetrahydrofolate + H+ (R01655, EC 3.5.4.9). Catalysed by methylenetetrahydrofolate dehydrogenase (NADP+) / methenyltetrahydrofolate cyclohydrolase: 5; methenyltetrahydrofolate cyclohydrolase: Bache_1093.
4) 10-Formyltetrahydrofolate <=> Tetrahydrofolate. Tetrahydrofolate + Formate + ATP <=> ADP + Orthophosphate + 10-Formyltetrahydrofolate (R00943, EC 6.3.4.3). Catalysed by formate--tetrahydrofolate ligase: Bache_2476.

[Further reactions]
  5-Methyltetrahydrofolate <=> Tetrahydrofolate. 5-Methyltetrahydrofolate + L-Homocysteine <=> Tetrahydrofolate + L-Methionine (R00946, EC 2.1.1.13). Catalysed by 5-methyltetrahydrofolate--homocysteine methyltransferase: Bache_3009.
  Tetrahydrofolate <=> 5,10-Methylenetetrahydrofolate. [Protein]-S8-aminomethyldihydrolipoyllysine + Tetrahydrofolate <=> Dihydrolipoylprotein + 5,10-Methylenetetrahydrofolate + Ammonia (R04125, EC 2.1.2.10). Catalysed by glycine cleavage system T protein (aminomethyltransferase): Bache_1675.
  5,10-Methylenetetrahydrofolate <=> Dihydrofolate. dUMP + 5,10-Methylenetetrahydrofolate <=> Dihydrofolate + dTMP (R02101, EC 2.1.1.45). Catalysed by thymidylate synthase: Bache_3297.
  Dihydrofolate <=> Tetrahydrofolate. Tetrahydrofolate + NAD+ <=> Dihydrofolate + NADH + H+ (R00936, EC 1.5.1.3). Catalysed by dihydrofolate reductase: Bache_3298.
  Dihydrofolate <=> Tetrahydrofolate. Tetrahydrofolate + NADP+ <=> Dihydrofolate + NADPH + H+ (R00939, EC 1.5.1.3). Catalysed by dihydrofolate reductase: Bache_3298.
  5,10-Methylenetetrahydrofolate => 5-Methyltetrahydrofolate. 5-Methyltetrahydrofolate + NAD+ <=> 5,10-Methylenetetrahydrofolate + NADH + H+ (R07168, EC 1.5.1.54). Catalysed by methylenetetrahydrofolate reductase (NADH): Bache_1154.
  5,10-Methenyltetrahydrofolate => Folinic acid. Folinic acid <=> 5,10-Methenyltetrahydrofolate + H2O (R02300, EC 2.1.2.10). Catalysed by glycine cleavage system T protein (aminomethyltransferase): Bache_1675.
  Folinic acid => 5,10-Methenyltetrahydrofolate. ATP + Folinic acid + H+ <=> ADP + Orthophosphate + 5,10-Methenyltetrahydrofolate (R02301, EC 6.3.3.2). Catalysed by glutamate formiminotransferase / 5-formyltetrahydrofolate cyclo-ligase: Bache_1091; 5-formyltetrahydrofolate cyclo-ligase: Bache_1444.
  5-Formiminotetrahydrofolate <=> Tetrahydrofolate. 5-Formiminotetrahydrofolate + L-Glutamate <=> Tetrahydrofolate + N-Formimino-L-glutamate (R02287, EC 2.1.2.5). Catalysed by glutamate formiminotransferase / 5-formyltetrahydrofolate cyclo-ligase: Bache_1091.
  5,10-Methenyltetrahydrofolate => Tetrahydrofolate. 5'-Phosphoribosylglycinamide + 5,10-Methenyltetrahydrofolate + H2O <=> 5'-Phosphoribosyl-N-formylglycinamide + Tetrahydrofolate (R04326, EC 2.1.2.2). Catalysed by phosphoribosylglycinamide formyltransferase 1: Bache_0552.
  Folinic acid => Tetrahydrofolate. Folinic acid + L-Glutamate <=> Tetrahydrofolate + N-Formyl-L-glutamate (R03189, EC 2.1.2.5). Catalysed by glutamate formiminotransferase / 5-formyltetrahydrofolate cyclo-ligase: Bache_1091.
  10-Formyltetrahydrofolate => Tetrahydrofolate. 10-Formyltetrahydrofolate + H2O <=> Formate + Tetrahydrofolate (R00944, EC 3.5.1.10). Catalysed by formyltetrahydrofolate deformylase: Bache_1872.
  10-Formyltetrahydrofolate => Tetrahydrofolate. L-Methionyl-tRNA + 10-Formyltetrahydrofolate <=> Tetrahydrofolate + N-Formylmethionyl-tRNA (R03940, EC 2.1.2.9). Catalysed by methionyl-tRNA formyltransferase: Bache_0051, Bache_1944.
  10-Formyltetrahydrofolate <=> Tetrahydrofolate. 10-Formyltetrahydrofolate + 5'-Phosphoribosylglycinamide <=> Tetrahydrofolate + 5'-Phosphoribosyl-N-formylglycinamide (R04325, EC 2.1.2.2). Catalysed by phosphoribosylglycinamide formyltransferase 1: Bache_0552.
  10-Formyltetrahydrofolate <=> Tetrahydrofolate. 10-Formyltetrahydrofolate + 1-(5'-Phosphoribosyl)-5-amino-4-imidazolecarboxamide <=> Tetrahydrofolate + 1-(5'-Phosphoribosyl)-5-formamido-4-imidazolecarboxamide (R04560, EC 2.1.2.3). Catalysed by phosphoribosylaminoimidazolecarboxamide formyltransferase / IMP cyclohydrolase: IMP cyclohydrolase (Bache_1145).
  Folate => Tetrahydrofolate. Tetrahydrofolate + 2 NAD+ <=> Folate + 2 NADH + 2 H+ (R00937, EC 1.5.1.3). Catalysed by dihydrofolate reductase: Bache_3298.
  Folate => Tetrahydrofolate. Tetrahydrofolate + 2 NADP+ <=> Folate + 2 NADPH + 2 H+ (R00940, EC 1.5.1.3). Catalysed by dihydrofolate reductase: Bache_3298.
  Folate <=> Dihydrofolate. Dihydrofolate + NAD+ <=> Folate + NADH + H+ (R02235, EC 1.5.1.3). Catalysed by dihydrofolate reductase: Bache_3298.
  Folate <=> Dihydrofolate. Dihydrofolate + NADP+ <=> Folate + NADPH + H+ (R02236, EC 1.5.1.3). Catalysed by dihydrofolate reductase: Bache_3298.

Name of this pathway: One carbon pool by folate - Bacteroides helcogenes
KEGG pathway bhl00670
Class: Metabolism > Metabolism of cofactors and vitamins

[Modules complete in this genome]
  Tetrahydrofolate biosynthesis, GTP => THF (M00126)
  C1-unit interconversion, prokaryotes (M00140)
  Glycine cleavage system (M00621)
